Galactose metabolism in Kibdelosporangium phytohabitans

Class: Carbohydrate metabolism. Proteins placed by automatic annotation (unreviewed entries).

Member: UDP-glucose--hexose-1-phosphate uridylyltransferase (EC 2.7.7.12). Genes: AOZ06_05465 (A0A0N9HPG5)
  alpha-D-galactose 1-phosphate + UDP-alpha-D-glucose = alpha-D-glucose 1-phosphate + UDP-alpha-D-galactose [RHEA:13989]
Member: UDP-glucose 4-epimerase (EC 5.1.3.2). Genes: AOZ06_14385 (A0A0N9I0H5)
  UDP-alpha-D-glucose = UDP-alpha-D-galactose [RHEA:22168]
